DTMP biosynthesis via salvage pathway in Sphingobium boeckii

Class: Pyrimidine metabolism. Proteins placed by automatic annotation (unreviewed entries).

Sub-pathway: dTMP from thymine
Step 1 of 2: thymidine phosphorylase (EC 2.4.2.4); pyrimidine-nucleoside phosphorylase (EC 2.4.2.2). Genes: deoA (FHS49_001568, A0A7W9AH76)
  thymidine + phosphate = 2-deoxy-alpha-D-ribose 1-phosphate + thymine [RHEA:16037]
